Cornified envelope formation - Panthera tigris altaica (Amur tiger)
KEGG pathway ptg04382
Organism: Panthera tigris altaica (Amur tiger) (Eukaryotes > Animals > Mammals > Carnivora)
Derived from the reference map by orthology, which does not show that the pathway is active here.
Class: Organismal Systems > Development and regeneration

[Interactions and regulation (reference wiring, genes placed by orthology)]
- Ultra-long-chain omega-hydroxy fatty acid binds the complex of KRT2 group (KRT2, KRT1, KRT77, KRT76, KRT80, KRT79, KRT85, KRT78, KRT82, KRT5, KRT3, KRT4, KRT8, KRT7, KRT81, KRT86, KRT84, KRT75, KRT6A, KRT71, KRT73, KRT72, KRT74, 102950214 [KRT2], 102950814 [KRT2], 102953979 [KRT2], 102967441 [KRT2], 102968303 [KRT2]) + DSG1 group (DSG1, DSG2, DSG3, DSG4).

[Genes]
- SPTLC3 (102956963): serine palmitoyltransferase long chain base subunit 3 [K00654; EC 2.3.1.50]
- SPTLC2 (102957170): serine palmitoyltransferase long chain base subunit 2 [K00654; EC 2.3.1.50]
- SPTLC1 (102960457): serine palmitoyltransferase long chain base subunit 1 [K00654; EC 2.3.1.50]
- UGCG (102958137): UDP-glucose ceramide glucosyltransferase [K00720; EC 2.4.1.80]
- GBA (102971323): glucosylceramidase beta [K01201; EC 3.2.1.45]
- FURIN (102959189): furin, paired basic amino acid cleaving enzyme [K01349; EC 3.4.21.75]
- CAPN1 (102955453): calpain 1 [K01367; EC 3.4.22.52]
- BLMH (102955199): bleomycin hydrolase [K01372; EC 3.4.22.40]
- PADI2 (102960820): peptidyl arginine deiminase 2 [K01481; EC 3.5.3.15]
- PADI6 (102961398): peptidyl arginine deiminase 6 [K01481; EC 3.5.3.15]
- PADI3 (102961673): peptidyl arginine deiminase 3 [K01481; EC 3.5.3.15]
- PADI1 (102961950): peptidyl arginine deiminase 1 [K01481; EC 3.5.3.15]
- HAL (102956292): histidine ammonia-lyase [K01745; EC 4.3.1.3]
- PPP2R1A (102951141): protein phosphatase 2 scaffold subunit Aalpha [K03456]
- PPP2R1B (102961543): protein phosphatase 2 scaffold subunit Abeta [K03456]
- PPP2R2D (102949872): protein phosphatase 2 regulatory subunit Bdelta [K04354]
- PPP2R2B (102951261): protein phosphatase 2 regulatory subunit Bbeta [K04354]
- PPP2R2A (102952971): protein phosphatase 2 regulatory subunit Balpha [K04354]
- PPP2R2C (102970289): protein phosphatase 2 regulatory subunit Bgamma [K04354]
- PPP2CA (102954008): protein phosphatase 2 catalytic subunit alpha [K04382; EC 3.1.3.16]
- PPP2CB (102956715): protein phosphatase 2 catalytic subunit beta [K04382; EC 3.1.3.16]
- CASP14 (102970622): caspase 14 [K04401; EC 3.4.22.-]
- KDSR (102953190): 3-ketodihydrosphingosine reductase [K04708; EC 1.1.1.102]
- TGM1 (102963634): transglutaminase 1 [K05619; EC 2.3.2.13]
- TGM3 (102972509): transglutaminase 3 [K05620; EC 2.3.2.13]
- TGM5 (102967219): transglutaminase 5 [K05622; EC 2.3.2.13]
- ABCA12 (102969675): ATP-binding cassette, subfamily A (ABC1), member 12 [K05646]
- TJP1 (102971662): tight junction protein 1 [K05701]
- CLDN22 (102949581): claudin-22 [K06087]
- CLDN16 (102949704): claudin 16 [K06087]
- CLDN1 (102949998): claudin 1 [K06087]
- CLDN15 (102950622): claudin 15 [K06087]
- CLDN19 (102951466): claudin 19 [K06087]
- CLDN25 (102951915): claudin 25 [K06087]
- CLDN7 (102953046): claudin 7 [K06087]
- CLDN14 (102953242): claudin 14 [K06087]
- CLDN10 (102953578): claudin 10 [K06087]
- CLDN20 (102955873): claudin 20 [K06087]
- CLDN12 (102956058): claudin 12 [K06087]
- CLDN11 (102959345): claudin 11 [K06087]
- CLDN4 (102963508): claudin-4 [K06087]
- CLDN9 (102964426): claudin 9 [K06087]
- CLDN2 (102965254): claudin 2 [K06087]
- CLDN8 (102966696): claudin 8 [K06087]
- CLDN34 (102966840): claudin 34 [K06087]
- CLDN18 (102968286): claudin 18 [K06087]
- CLDN24 (102970408): claudin 24 [K06087]
- 102970552: claudin [K06087]
- CLDN17 (102972126): claudin 17 [K06087]
- 102972664: claudin [K06087]
- OCLN (102948707): occludin [K06088]
- COL4A6 (102951304): collagen type IV alpha 6 chain [K06237]
- COL4A5 (102951890): collagen type IV alpha 5 chain [K06237]
- COL4A4 (102962233): collagen type IV alpha 4 chain [K06237]
- COL4A3 (102965883): collagen type IV alpha 3 chain [K06237]
- COL4A2 (102965922): collagen type IV alpha 2 chain [K06237]
- COL4A1 (102966202): collagen type IV alpha 1 chain [K06237]
- LAMA3 (102956725): laminin subunit alpha 3 [K06240]
- LAMB3 (102966519): laminin subunit beta 3 [K06244]
- LAMC2 (102966330): laminin subunit gamma 2 [K06246]
- ITGA6 (102963994): integrin subunit alpha 6 [K06485]
- ITGB4 (102948858): integrin subunit beta 4 [K06525]
- DSG1 (102948487): desmoglein 1 [K07596]
- DSG2 (102951444): desmoglein 2 [K07597]
- DSG3 (102951150): desmoglein 3 [K07598]
- DSG4 (102950836): desmoglein 4 [K07599]
- DSC1 (102972613): desmocollin 1 [K07600]
- COL17A1 (102965679): collagen type XVII alpha [K07603]
- KRT20 (102948558): keratin 20 [K07604]
- KRT12 (102948839): keratin 12 [K07604]
- KRT33A (102950013): keratin, type I cuticular Ha3-I [K07604]
- 102950297: keratin, type I cuticular Ha8-like [K07604]
- KRT31 (102950601): keratin, type I cuticular Ha1 [K07604]
- 102950908: keratin, type I cuticular Ha1-like [K07604]
- 102951210: keratin, type I cuticular Ha3-II-like [K07604]
- KRT38 (102951512): keratin, type I cuticular Ha8 [K07604]
- KRT32 (102951787): keratin 32 [K07604]
- KRT15 (102952084): keratin, type I cytoskeletal 15 [K07604]
- KRT14 (102952370): keratin, type I cytoskeletal 14 [K07604]
- KRT9 (102952650): keratin 9 [K07604]
- KRT18 (102955408): keratin 18 [K07604]
- KRT25 (102963664): keratin 25 [K07604]
- KRT28 (102963955): keratin, type I cytoskeletal 28 [K07604]
- KRT10 (102964249): keratin 10 [K07604]
- KRT39 (102964537): keratin 39 [K07604]
- 102969282: keratin, type I cuticular Ha8-like [K07604]
- KRT35 (102969583): keratin 35 [K07604]
- KRT36 (102969862): keratin 36 [K07604]
- KRT13 (102970147): keratin, type I cytoskeletal 13 [K07604]
- KRT16 (102970441): keratin, type I cytoskeletal 16 [K07604]
- 102970723: keratin, type I cytoskeletal 42 [K07604]
- KRT24 (102971709): keratin 24 [K07604]
- KRT27 (102971999): keratin, type I cytoskeletal 27 [K07604]
- KRT26 (102972290): keratin 26 [K07604]
- KRT40 (102972577): keratin 40 [K07604]
- KRT23 (102972856): keratin 23 [K07604]
- KRT2 (102948539): keratin 2 [K07605]
- KRT1 (102948822): keratin 1 [K07605]
- KRT77 (102949106): keratin 77 [K07605]
- KRT76 (102949398): keratin, type II cytoskeletal 2 oral [K07605]
- KRT80 (102949632): keratin 80 [K07605]
- KRT79 (102949882): keratin 79 [K07605]
- KRT85 (102949931): keratin, type II cuticular Hb5 [K07605]
- KRT78 (102950169): keratin 78 [K07605]
- 102950214: keratin, type II cuticular Hb5-like [K07605]
- 102950814: keratin, type II cytoskeletal 5-like [K07605]
- KRT82 (102951126): keratin 82 [K07605]
- KRT5 (102953688): keratin, type II cytoskeletal 5 [K07605]
- 102953979: keratin, type II cytoskeletal 4-like [K07605]
- KRT3 (102954539): keratin 3 [K07605]
- KRT4 (102954820): keratin 4 [K07605]
- KRT8 (102955114): keratin 8 [K07605]
- KRT7 (102967162): keratin 7 [K07605]
- 102967441: keratin, type II cuticular Hb1-like [K07605]
- KRT81 (102967724): keratin 81 [K07605]
- KRT86 (102968013): keratin, type II cuticular Hb6 [K07605]
- 102968303: keratin, type II microfibrillar, component 7C-like [K07605]
- KRT84 (102968605): keratin 84 [K07605]
- KRT75 (102968895): keratin, type II cytoskeletal 75 [K07605]
- KRT6A (102969197): keratin, type II cytoskeletal 6A [K07605]
- KRT71 (102971983): keratin 71 [K07605]
- KRT73 (102972277): keratin, type II cytoskeletal 73 [K07605]
- KRT72 (102972567): keratin 72 [K07605]
- KRT74 (102972841): keratin, type II cytoskeletal 74 [K07605]
- ALOX12B (102959978): arachidonate 12-lipoxygenase (R-type) [K08021; EC 1.13.11.-]
- PRSS8 (102970173): protease, serine 8 [K08664; EC 3.4.21.-]
- ST14 (102953519): suppression of tumorigenicity 14 [K08670; EC 3.4.21.109]
- PCSK6 (102953188): proprotein convertase subtilisin/kexin type 6 [K08672; EC 3.4.21.-]
- EPHX2 (102957184): epoxide hydrolase 2 [K08726; EC 3.3.2.10, 3.1.3.76]
- SLC27A1 (102964259): solute carrier family 27 (fatty acid transporter), member 1/4 [K08745; EC 6.2.1.-]
- SLC27A4 (102972235): solute carrier family 27 (fatty acid transporter), member 1/4 [K08745; EC 6.2.1.-]
- JUP (102953425): junction plakoglobin [K10056]
- ELOVL1 (102970388): ELOVL fatty acid elongase 1 [K10247; EC 2.3.1.199]
- ELOVL4 (102960657): ELOVL fatty acid elongase 4 [K10249; EC 2.3.1.199]
- DSP (102950216): desmoplakin [K10381]
- DST (102966996): dystonin [K10382]
- EVPL (102964942): envoplakin [K10383]
- FLG2 (102970728): uncharacterized LOC102970728 [K10384]
- PPL (102970753): periplakin [K10386]
- PKP1 (102950388): plakophilin 1 [K10387]
- PPP2R3C (102956705): protein phosphatase 2 regulatory subunit B''gamma [K11583]
- PPP2R3A (102964542): protein phosphatase 2 regulatory subunit B''alpha [K11583]
- PPP2R5E (102949460): protein phosphatase 2 regulatory subunit B'epsilon [K11584]
- PPP2R5A (102951047): protein phosphatase 2 regulatory subunit B'alpha [K11584]
- PPP2R5B (102952197): protein phosphatase 2 regulatory subunit B'beta [K11584]
- PPP2R5C (102954989): protein phosphatase 2 regulatory subunit B'gamma [K11584]
- PPP2R5D (102959589): protein phosphatase 2 regulatory subunit B'delta [K11584]
- PKP2 (102959417): plakophilin 2 [K12642]
- ABHD5 (102970520): abhydrolase domain containing 5 [K13699; EC 2.3.1.51]
- COL7A1 (102957327): collagen type VII alpha [K16628]
- PNPLA1 (102966751): patatin like phospholipase domain containing 1 [K16813; EC 2.3.1.296]
- GBA2 (102951042): glucosylceramidase beta 2 [K17108; EC 3.2.1.45]
- S100A10 (102961966): S100 calcium binding protein A10 [K17274]
- 102972493: cytochrome P450 4F22 [K17731; EC 1.14.14.177]
- TCHH (102969865): trichohyalin [K18626]
- S100A8 (102960272): protein S100-A8 [K21127]
- S100A9 (102961030): protein S100-A9 [K21128]
- EPHX3 (102954012): epoxide hydrolase 3 [K22368; EC 3.3.2.10]
- CDSN (102960371): corneodesmosin [K23457]
- 102970445: hornerin [K23757]
- S100A1 (102956106): protein S100-A1 [K23758]
- S100A2 (102957806): protein S100-A2 [K23759]
- S100A3 (102958656): protein S100-A3 [K23760]
- S100A4 (102958947): protein S100-A4 [K23761]
- S100A5 (102959404): protein S100-A5 [K23762]
- S100A6 (102959698): protein S100-A6 [K23764]
- S100A13 (102957229): protein S100-A11/13 [K23765]
- S100A11 (102962256): protein S100-A11/13 [K23765]
- S100A12 (102960550): protein S100-A12 [K23766]
- TCHHL1 (102969586): trichohyalin-like protein 1 [K23769]
- SDR9C7 (102972842): short-chain dehydrogenase/reductase family 9C member 7 [K24425; EC 1.1.1.-]
- ASPRV1 (102955703): aspartic peptidase, retroviral-like 1 [K24552; EC 3.4.23.-]
- CERS3 (102968533): ceramide synthase 3 [K24622; EC 2.3.1.297, 2.3.1.298]
- IVL (102963391): involucrin [K28330]
- SPRR1A (102964067): small proline-rich protein [K28331]
- 102964360: small proline-rich protein [K28331]
- SPRR4 (107180186): small proline-rich protein [K28331]
- KAZN (102966261): kazrin [K28344]
- PKP3 (102950631): plakophilin 3 [K28841]
